Organism: Macaca mulatta

Receptors in cell-cell communication lists:
- CD44: listed by ConnectomeDB2025; inferred from the human pair; PMID 26124272
- GLG1: listed by ConnectomeDB2025; inferred from the human pair; PMID 11404363

Ligand: SELE